L-leucine degradation in Oriolus oriolus

Class: Amino-acid degradation. Proteins placed by automatic annotation (unreviewed entries).

Sub-pathway: (S)-3-hydroxy-3-methylglutaryl-CoA from 3-isovaleryl-CoA
Step 1 of 3: isovaleryl-CoA dehydrogenase (EC 1.3.8.4); short-chain acyl-CoA dehydrogenase (EC 1.3.8.1). Genes: Ivd (ORIORI_R06405, A0A7L1PKP9)
  3-methylbutanoyl-CoA + oxidized [electron-transfer flavoprotein] + H(+) = 3-methylbut-2-enoyl-CoA + reduced [electron-transfer flavoprotein] [RHEA:12276]
  pentanoyl-CoA + oxidized [electron-transfer flavoprotein] + H(+) = (2E)-pentenoyl-CoA + reduced [electron-transfer flavoprotein] [RHEA:43456]
  hexanoyl-CoA + oxidized [electron-transfer flavoprotein] + H(+) = (2E)-hexenoyl-CoA + reduced [electron-transfer flavoprotein] [RHEA:43464]
  butanoyl-CoA + oxidized [electron-transfer flavoprotein] + H(+) = (2E)-butenoyl-CoA + reduced [electron-transfer flavoprotein] [RHEA:24004]
Step 2 of 3: methylcrotonoyl-CoA carboxylase (EC 6.4.1.4). Genes: ORIORI_R10289 (A0A7L1P8U3), Mccc2 (ORIORI_R07233, A0A7L1Q107)
  3-methylbut-2-enoyl-CoA + hydrogencarbonate + ATP = 3-methyl-(2E)-glutaconyl-CoA + ADP + phosphate + H(+) [RHEA:13589]
